MapMan bin: Chromatin organisation > histone chaperone activities > CAF1 histone chaperone complex > component CAF1b/FAS2
Species: Brachypodium distachyon
Database: MapMan bin assignment (PLAZA 5.0)
Identifier: 12.2.1.2
Parent bin: Chromatin organisation > histone chaperone activities > CAF1 histone chaperone complex

Genes assigned to this bin (2):
- LOC100828910 (chromatin assembly factor 1 subunit FAS2 homolog)
- LOC100832278 (chromatin assembly factor 1 subunit FAS2 homolog)
